Organism: Tripterygium wilfordii
Source: MapMan bin assignment (PLAZA 5.0)

Genes assigned to this bin (4):
TWI53G2076, TWI34G0477, TWI32G0857, TWI34G1810

MapMan bin: Nucleotide metabolism > deoxynucleotides > biosynthesis > ribonucleoside-diphosphate reductase heterodimer > small subunit
Identifier: 6.3.1.1.2
Parent bin: Nucleotide metabolism > deoxynucleotides > biosynthesis > ribonucleoside-diphosphate reductase heterodimer
